Pathway: Other types of O-glycan biosynthesis - Corynebacterium diphtheriae HC03
KEGG pathway cdr00514
Organism: Corynebacterium diphtheriae HC03 (Prokaryotes > Bacteria > Actinomycetota > Corynebacterium)
Genes are placed on KEGG's reference pathway by orthology. The organism may not use every step.
Class: Metabolism > Glycan biosynthesis and metabolism

Reactions
- Dolichyl phosphate D-mannose + [Protein]-L-serine <=> Dolichyl phosphate + G13027 (R07620, EC 2.4.1.109). Catalysed by dolichyl-phosphate-mannose-protein mannosyltransferase: CDHC03_0779.
